L-kynurenine degradation in Calonectris borealis

Class: Amino-acid degradation. Proteins placed by automatic annotation (unreviewed entries).

Sub-pathway: kynurenate from L-kynurenine
Step 1 of 2: kynurenine--oxoglutarate transaminase (EC 2.6.1.7); cysteine-S-conjugate beta-lyase (EC 4.4.1.13); kynurenine--glyoxylate transaminase (EC 2.6.1.63). Genes: Kyat3 (CALBOR_R11219, A0A7L3Y4H4)
  L-kynurenine + 2-oxoglutarate = kynurenate + L-glutamate + H2O [RHEA:65560]
  an S-substituted L-cysteine + H2O = a thiol + pyruvate + NH4(+) [RHEA:18121]
  L-kynurenine + glyoxylate = kynurenate + glycine + H2O [RHEA:65896]
  3-hydroxy-L-kynurenine + glyoxylate = xanthurenate + glycine + H2O [RHEA:65900]
